FAD biosynthesis in Lates calcarifer

Class: Cofactor biosynthesis. Proteins placed by automatic annotation (unreviewed entries).

Sub-pathway: FAD from FMN
Step 1 of 1: FAD synthase (EC 2.7.7.2). Genes: FLAD1 (A0A4W6FTR8)
  FMN + ATP + H(+) = FAD + diphosphate [RHEA:17237]
